Cationic antimicrobial peptide (CAMP) resistance - Chryseobacterium joostei
KEGG pathway cjt01503
Organism: Chryseobacterium joostei (Prokaryotes > Bacteria > Bacteroidota > Chryseobacterium)
Derived from the reference map by orthology, which does not show that the pathway is active here.
Class: Human Diseases > Drug resistance: antimicrobial

[Interactions and regulation (reference wiring, genes placed by orthology)]
* EG359_02205 [acrA] group (EG359_02205 [acrA], EG359_04440 [acrA], EG359_07465 [acrA], EG359_09000 [acrA], EG359_10780 [acrA], EG359_15205 [acrA], EG359_19185 [acrA], EG359_20875 [acrA]) binds EG359_00040 [tolC] group (EG359_00040 [tolC], EG359_04165 [tolC], EG359_04445 [tolC], EG359_07935 [tolC], EG359_08990 [tolC], EG359_14910 [tolC]).
* EG359_09305 [lpxA] activates KDO2-lipid A.

[Genes]
* EG359_09900: N-acetylmuramoyl-L-alanine amidase [K01448; EC 3.5.1.28]
* EG359_16620: N-acetylmuramoyl-L-alanine amidase [K01448; EC 3.5.1.28]
* EG359_16640: PDZ domain-containing protein [K04771; EC 3.4.21.107]
* EG359_01315: peptidylprolyl isomerase [K03767; EC 5.2.1.8]
* EG359_02205: efflux RND transporter periplasmic adaptor subunit [K03585]
* EG359_04440: efflux RND transporter periplasmic adaptor subunit [K03585]
* EG359_07465: efflux RND transporter periplasmic adaptor subunit [K03585]
* EG359_09000: efflux RND transporter periplasmic adaptor subunit [K03585]
* EG359_10780: efflux RND transporter periplasmic adaptor subunit [K03585]
* EG359_15205: efflux RND transporter periplasmic adaptor subunit [K03585]
* EG359_19185: efflux RND transporter periplasmic adaptor subunit [K03585]
* EG359_20875: efflux RND transporter periplasmic adaptor subunit [K03585]
* EG359_00040: TolC family protein [K12340]
* EG359_04165: TolC family protein [K12340]
* EG359_04445: TolC family protein [K12340]
* EG359_07935: TolC family protein [K12340]
* EG359_08990: TolC family protein [K12340]
* EG359_14910: TolC family protein [K12340]
* EG359_09305: acyl-ACP--UDP-N-acetylglucosamine O-acyltransferase [K00677; EC 2.3.1.129]
